# Oxidative phosphorylation - Eleginops maclovinus (Patagonian blennie)
KEGG pathway emac00190
Organism: Eleginops maclovinus (Patagonian blennie) (Eukaryotes > Animals > Fishes > other Teleostei)
Projected from a reference pathway through KEGG orthologs, so not all of it need apply to this organism.
Class: Metabolism > Energy metabolism

Reactions:
- Succinate + Quinone => Fumarate + Hydroquinone. Quinone + Succinate <=> Hydroquinone + Fumarate (R02164, EC 1.3.5.1). Catalysed by succinate dehydrogenase (ubiquinone) flavoprotein subunit: sdha (134861473); succinate dehydrogenase (ubiquinone) iron-sulfur subunit: 134865762, sdhb (134882871); succinate dehydrogenase (ubiquinone) cytochrome b560 subunit: sdhc (134865417); succinate dehydrogenase (ubiquinone) membrane anchor subunit: sdhdb (134880284).
- Ubiquinone + NADH + H+ => Ubiquinol + NAD+. Ubiquinone + NADH + H+ + 4 H+ <=> Ubiquinol + NAD+ + 4 H+ (R11945, EC 7.1.1.2). Catalysed by NADH-ubiquinone oxidoreductase chain 1: ND1 (30862027); NADH-ubiquinone oxidoreductase chain 2: ND2 (30862031); NADH-ubiquinone oxidoreductase chain 3: ND3 (30862046); NADH-ubiquinone oxidoreductase chain 4: ND4 (30862049); NADH-ubiquinone oxidoreductase chain 4L: ND4L (30862048); NADH-ubiquinone oxidoreductase chain 5: ND5 (30862053); NADH-ubiquinone oxidoreductase chain 6: ND6 (30862054); NADH dehydrogenase (ubiquinone) Fe-S protein 1: 134861150, 134867830; NADH dehydrogenase (ubiquinone) Fe-S protein 2: ndufs2 (134875856); NADH dehydrogenase (ubiquinone) Fe-S protein 3: ndufs3 (134863902); NADH dehydrogenase (ubiquinone) Fe-S protein 7: ndufs7 (134870193); NADH dehydrogenase (ubiquinone) Fe-S protein 8: ndufs8b (134859975), ndufs8a (134865009); NADH dehydrogenase (ubiquinone) flavoprotein 1: 134861632, ndufv1 (134874914); NADH dehydrogenase (ubiquinone) flavoprotein 2: ndufv2 (134865933).
- Ubiquinone + Succinate <=> Ubiquinol + Fumarate (R13223, EC 1.3.5.1). Catalysed by succinate dehydrogenase (ubiquinone) flavoprotein subunit: sdha; succinate dehydrogenase (ubiquinone) iron-sulfur subunit: 134865762, sdhb.

Other genes on the map:
- uqcrfs1 (134863695): cytochrome b-c1 complex subunit Rieske, mitochondrial [K00411; EC 7.1.1.8]
- 134881864: cytochrome b-c1 complex subunit Rieske, mitochondrial-like [K00411; EC 7.1.1.8]
- CYTB (30862056): ubiquinol-cytochrome c reductase cytochrome b subunit [K00412]
- cyc1 (134883469): ubiquinol-cytochrome c reductase cytochrome c1 subunit [K00413]
- uqcrc1 (134883468): ubiquinol-cytochrome c reductase core subunit 1 [K00414]
- uqcrh (134869322): cytochrome b-c1 complex subunit 6, mitochondrial [K00416]
- uqcrb (134875403): ubiquinol-cytochrome c reductase subunit 7 [K00417]
- uqcrq (134860326): ubiquinol-cytochrome c reductase subunit 8 [K00418]
- uqcr10 (134868520): ubiquinol-cytochrome c reductase subunit 9 [K00419]
- ppa1b (134859209): inorganic pyrophosphatase [K01507; EC 3.6.1.1]
- ppa2 (134864279): inorganic pyrophosphatase 2, mitochondrial [K01507; EC 3.6.1.1]
- ppa1a (134870405): inorganic pyrophosphatase 2, mitochondrial isoform X1 [K01507; EC 3.6.1.1]
- 134861591: potassium-transporting ATPase alpha chain 1 [K01542; EC 7.2.2.19]
- 134863525: potassium-transporting ATPase subunit beta-like [K01543; EC 7.2.2.19]
- ATP8 (30862042): F-type H+-transporting ATPase subunit 8 [K02125]
- ATP6 (30862043): F-type H+-transporting ATPase subunit a [K02126]
- atp5pb (134883185): F-type H+-transporting ATPase subunit b [K02127]
- 134863782: F-type H+-transporting ATPase subunit c [K02128]
- atp5mc3a (134867187): F-type H+-transporting ATPase subunit c [K02128]
- atp5mc1 (134877754): F-type H+-transporting ATPase subunit c [K02128]
- atp5mf (134877672): F-type H+-transporting ATPase subunit f [K02130]
- atp5pf (134860652): F-type H+-transporting ATPase subunit 6 [K02131]
- atp5f1a (134868674): F-type H+-transporting ATPase subunit alpha [K02132]
- 134873085: F-type H+-transporting ATPase subunit alpha [K02132]
- atp5f1b (134860905): ATP synthase subunit beta, mitochondrial [K02133; EC 7.1.2.2]
- atp5f1d (134870242): F-type H+-transporting ATPase subunit delta [K02134]
- atp5f1e (134862566): F-type H+-transporting ATPase subunit epsilon [K02135]
- atp5f1c (134879246): F-type H+-transporting ATPase subunit gamma [K02136]
- atp5po (134860318): F-type H+-transporting ATPase subunit O [K02137]
- atp5pd (134865155): F-type H+-transporting ATPase subunit d [K02138]
- 134866630: F-type H+-transporting ATPase subunit g [K02140]
- atp5mg (134871986): F-type H+-transporting ATPase subunit g [K02140]
- atp6v1h (134866201): V-type H+-transporting ATPase subunit H [K02144]
- 134872648: V-type proton ATPase catalytic subunit A [K02145; EC 7.1.2.2]
- atp6v1ab (134883917): V-type proton ATPase catalytic subunit A [K02145; EC 7.1.2.2]
- atp6v1b2a (134858877): V-type proton ATPase subunit B, kidney isoform [K02147]
- 134862325: V-type H+-transporting ATPase subunit C [K02148]
- atp6v1c1b (134875069): V-type H+-transporting ATPase subunit C [K02148]
- atp6v1c2 (134881794): V-type H+-transporting ATPase subunit C [K02148]
- atp6v1d (134876624): V-type H+-transporting ATPase subunit D [K02149]
- atp6v1e1b (134879218): V-type H+-transporting ATPase subunit E [K02150]
- 134880045: V-type H+-transporting ATPase subunit E [K02150]
- atp6v1f (134878959): V-type H+-transporting ATPase subunit F [K02151]
- atp6v1g1 (134868767): V-type H+-transporting ATPase subunit G [K02152]
- atp6v0e1 (134859533): V-type H+-transporting ATPase subunit e [K02153]
- atp6v0e2 (134864587): V-type H+-transporting ATPase subunit e [K02153]
- 134860364: V-type proton ATPase 116 kDa subunit a 3-like [K02154]
- atp6v0a2a (134868524): V-type proton ATPase 116 kDa subunit a 2 isoform X1 [K02154]
- atp6v0a1b (134871191): V-type proton ATPase 116 kDa subunit a isoform X1 [K02154]
- atp6v0a2b (134873426): LOW QUALITY PROTEIN: V-type proton ATPase 116 kDa subunit a [K02154]
- atp6v0a1a (134877961): V-type proton ATPase 116 kDa subunit a isoform X1 [K02154]
- atp6v0cb (134870450): V-type H+-transporting ATPase 16kDa proteolipid subunit [K02155]
- atp6v0ca (134877940): V-type H+-transporting ATPase 16kDa proteolipid subunit [K02155]
- COX1 (30862037): cytochrome c oxidase subunit I [K02256; EC 7.1.1.9]
- cox10 (134871361): LOW QUALITY PROTEIN: protoheme IX farnesyltransferase, mitochondrial [K02257; EC 2.5.1.141]
- cox11 (134870888): cytochrome c oxidase assembly protein subunit 11 [K02258]
- cox15 (134858997): cytochrome c oxidase assembly protein COX15 homolog [K02259; EC 1.17.99.9]
- COX2 (30862040): cytochrome c oxidase subunit 2 [K02261]
- COX3 (30862044): cytochrome c oxidase subunit 3 [K02262]
- 134858776: cytochrome c oxidase subunit 5B, mitochondrial [K02265]
- 134868343: cytochrome c oxidase subunit 5B, mitochondrial [K02265]
- 134861794: cytochrome c oxidase subunit 6B1 [K02267]
- 134875134: cytochrome c oxidase subunit 6B1-like [K02267]
- 134882559: cytochrome c oxidase subunit 6c [K02268]
- 134876464: cytochrome c oxidase subunit 7A2, mitochondrial [K02270]
- 134871515: cytochrome c oxidase subunit 7b [K02271]
- si:dkey-85n7.8 (134881739): cytochrome c oxidase subunit 8 [K02273]
- 134881929: cytochrome c oxidase subunit 8 [K02273]
- atp6v0b (134865957): V-type H+-transporting ATPase 21kDa proteolipid subunit [K03661]
- atp6ap1b (134866938): V-type H+-transporting ATPase S1 subunit [K03662]
- atp6ap1a (134872443): V-type H+-transporting ATPase S1 subunit [K03662]
- ndufs4 (134874245): NADH dehydrogenase (ubiquinone) Fe-S protein 4 [K03937]
- ndufs5 (134875329): NADH dehydrogenase (ubiquinone) Fe-S protein 5 [K03938]
- ndufs6 (134875528): NADH dehydrogenase (ubiquinone) Fe-S protein 6 [K03939]
- ndufa1 (134859540): NADH dehydrogenase (ubiquinone) 1 alpha subcomplex subunit 1 [K03945]
- ndufa2 (134872419): NADH dehydrogenase (ubiquinone) 1 alpha subcomplex subunit 2 [K03946]
- ndufa3 (134862021): NADH dehydrogenase (ubiquinone) 1 alpha subcomplex subunit 3 [K03947]
- coxfa4b (134871036): NADH dehydrogenase (ubiquinone) 1 alpha subcomplex subunit 4 [K03948]
- ndufa4l2a (134873321): NADH dehydrogenase (ubiquinone) 1 alpha subcomplex subunit 4 [K03948]
- coxfa4a (134877991): NADH dehydrogenase (ubiquinone) 1 alpha subcomplex subunit 4 [K03948]
- 134883371: NADH dehydrogenase (ubiquinone) 1 alpha subcomplex subunit 4 [K03948]
- ndufa5 (134879154): NADH dehydrogenase (ubiquinone) 1 alpha subcomplex subunit 5 [K03949]
- ndufa6 (134878532): NADH dehydrogenase (ubiquinone) 1 alpha subcomplex subunit 6 [K03950]
- ndufa7 (134869276): NADH dehydrogenase (ubiquinone) 1 alpha subcomplex subunit 7 [K03951]
- ndufa8 (134868815): NADH dehydrogenase (ubiquinone) 1 alpha subcomplex subunit 8 [K03952]
- 134859048: NADH dehydrogenase (ubiquinone) 1 alpha subcomplex subunit 9 [K03953]
- ndufa9a (134880098): NADH dehydrogenase (ubiquinone) 1 alpha subcomplex subunit 9 [K03953]
- ndufa10 (134867702): NADH dehydrogenase (ubiquinone) 1 alpha subcomplex subunit 10 [K03954]
- ndufab1b (134877520): NADH dehydrogenase (ubiquinone) 1 alpha/beta subcomplex 1, acyl-carrier protein [K03955]
- ndufa11 (134869158): NADH dehydrogenase (ubiquinone) 1 alpha subcomplex subunit 11 [K03956]
- 134877251: NADH dehydrogenase (ubiquinone) 1 beta subcomplex subunit 1 [K03957]
- ndufb2 (134879092): NADH dehydrogenase (ubiquinone) 1 beta subcomplex subunit 2 [K03958]
- ndufb3 (134865675): NADH dehydrogenase (ubiquinone) 1 beta subcomplex subunit 3 [K03959]
- ndufb4 (134858168): NADH dehydrogenase (ubiquinone) 1 beta subcomplex subunit 4 [K03960]
- ndufb5 (134869091): NADH dehydrogenase (ubiquinone) 1 beta subcomplex subunit 5 [K03961]
- ndufb6 (134864893): NADH dehydrogenase (ubiquinone) 1 beta subcomplex subunit 6 [K03962]
- ndufb7 (134864033): NADH dehydrogenase (ubiquinone) 1 beta subcomplex subunit 7 [K03963]
- ndufb8 (134871369): NADH dehydrogenase (ubiquinone) 1 beta subcomplex subunit 8 [K03964]
- ndufb9 (134874474): NADH dehydrogenase (ubiquinone) 1 beta subcomplex subunit 9 [K03965]
- ndufb10 (134878780): NADH dehydrogenase (ubiquinone) 1 beta subcomplex subunit 10 [K03966]
- ndufc1 (134859773): NADH dehydrogenase (ubiquinone) 1 subunit C1 [K03967]
- ndufc2 (134880740): NADH dehydrogenase (ubiquinone) 1 subunit C2 [K03968]
- ndufb11 (134867589): NADH dehydrogenase (ubiquinone) 1 beta subcomplex subunit 11 [K11351]
- ndufa12 (134879281): NADH dehydrogenase (ubiquinone) 1 alpha subcomplex subunit 12 [K11352]
- ndufa13 (134865474): NADH dehydrogenase (ubiquinone) 1 alpha subcomplex subunit 13 [K11353]
- lhpp (134870363): phospholysine phosphohistidine inorganic pyrophosphate phosphatase isoform X1 [K11725; EC 3.6.1.1, 3.1.3.-]

Modules complete in this genome:
- NADH:ubiquinone oxidoreductase, mitochondria (M00142)
- NADH dehydrogenase (ubiquinone) Fe-S protein/flavoprotein complex, mitochondria (M00143)
- NADH dehydrogenase (ubiquinone) 1 alpha subcomplex (M00146)
- NADH dehydrogenase (ubiquinone) 1 beta subcomplex (M00147)
- Succinate dehydrogenase (ubiquinone) (M00148)
- Cytochrome bc1 complex respiratory unit (M00151)
- V-type ATPase, eukaryotes (M00160)
